Solute transport > channels > MIP family > X-intrinsic protein (XIP)
Solanum lycopersicum, MapMan bin assignment (MapMan store resource 539)

Identifier: 24.3.1.5
Parent bin: Solute transport > channels > MIP family

Genes assigned to this bin (6):
- LOC101251423 (uncharacterized LOC101251423)
- XIP1-1-beta (X intrinsic protein)
- LOC101252233 (uncharacterized LOC101252233)
- Solyc01g111010
- LOC101253031 (probable aquaporin TIP3-1)
- LOC101252534 (X-intrinsic protein XIP1.3)
